D-tagatose 6-phosphate degradation in Cohnella zeiphila

Class: Carbohydrate metabolism. Proteins placed by automatic annotation (unreviewed entries).

Sub-pathway: D-glyceraldehyde 3-phosphate and glycerone phosphate from D-tagatose 6-phosphate
Step 1 of 2: tagatose-6-phosphate kinase (EC 2.7.1.144). Genes: H7C18_02815 (A0A7X0VU22)
  D-tagatofuranose 6-phosphate + ATP = D-tagatofuranose 1,6-bisphosphate + ADP + H(+) [RHEA:12420]
